External stimuli response > temperature > heat response > monogalactosyldiacylglycerol lipase (HIL1)
Chlamydomonas reinhardtii, MapMan bin assignment (PLAZA 5.0)

Identifier: 26.4.2.2
Parent bin: External stimuli response > temperature > heat response

Genes assigned to this bin (1):
- CHLRE_01g002400v5 (uncharacterized protein)
